Organism: Hordeum vulgare
Source: MapMan bin assignment (PLAZA 5.0)

MATE family (61):
Horvu_MOREX_5H01G260700, Horvu_MOREX_6H01G585900, Horvu_MOREX_3H01G086200, Horvu_MOREX_5H01G043200, Horvu_MOREX_2H01G310200, Horvu_MOREX_4H01G456800, Horvu_MOREX_2H01G267200, Horvu_MOREX_3H01G061700, Horvu_MOREX_5H01G247200, Horvu_MOREX_3H01G141000, Horvu_MOREX_5H01G219200, Horvu_MOREX_5H01G489400, Horvu_MOREX_5H01G312200, Horvu_MOREX_2H01G406700, Horvu_MOREX_6H01G390000, Horvu_MOREX_6H01G586000, Horvu_MOREX_2H01G406900, Horvu_MOREX_7H01G294600, Horvu_MOREX_4H01G073900, Horvu_MOREX_1H01G155900, Horvu_MOREX_6H01G612500, Horvu_MOREX_2H01G163500, Horvu_MOREX_7H01G642200, Horvu_MOREX_2H01G729700, Horvu_MOREX_7H01G735100,
Horvu_MOREX_1H01G523700, Horvu_MOREX_6H01G124200, Horvu_MOREX_7H01G280600, Horvu_MOREX_5H01G707400, Horvu_MOREX_7H01G649400, Horvu_MOREX_1H01G308100, Horvu_MOREX_7H01G280300, Horvu_MOREX_3H01G447800, Horvu_MOREX_1H01G051100, Horvu_MOREX_7H01G258000, Horvu_MOREX_3H01G374800, Horvu_MOREX_7H01G349400, Horvu_MOREX_7H01G667000, Horvu_MOREX_5H01G539700, Horvu_MOREX_2H01G381500, Horvu_MOREX_7H01G514600, Horvu_MOREX_1H01G024000, Horvu_MOREX_2H01G578400, Horvu_MOREX_5H01G513600, Horvu_MOREX_7H01G343800, Horvu_MOREX_3H01G095800, Horvu_MOREX_7H01G571600, Horvu_MOREX_3H01G675000, Horvu_MOREX_7H01G144000, Horvu_MOREX_5H01G474400,
Horvu_MOREX_5H01G748700, Horvu_MOREX_1H01G545500, Horvu_MOREX_4H01G164500, Horvu_MOREX_5H01G406300, Horvu_MOREX_4H01G369200, Horvu_MOREX_6H01G075500, Horvu_MOREX_1H01G440200, Horvu_MOREX_7H01G671500, Horvu_MOREX_6H01G528700, Horvu_MOREX_4H01G382300, Horvu_MOREX_3H01G035400

Lipid-linked oligosaccharide transporter (1):
Horvu_MOREX_6H01G530300

MapMan bin: Solute transport > carrier-mediated transport > MOP superfamily
Identifier: 24.2.4
Parent bin: Solute transport > carrier-mediated transport
Child terms with annotated genes: Solute transport > carrier-mediated transport > MOP superfamily > MATE family (61); Solute transport > carrier-mediated transport > MOP superfamily > lipid-linked oligosaccharide transporter (RFT) (1)
